# Cell wall organisation > pectin > homogalacturonan > biosynthesis > GAUT1:GAUT7 galacturonosyltransferase heterodimer

Organism: Spirodela polyrhiza
Source: MapMan bin assignment (MapMan store resource 545)

Cell wall organisation > pectin > homogalacturonan > biosynthesis > GAUT1:GAUT7 galacturonosyltransferase heterodimer > component GAUT1 (1):
- spipo2g0012100

Cell wall organisation > pectin > homogalacturonan > biosynthesis > GAUT1:GAUT7 galacturonosyltransferase heterodimer > component GAUT7 (2):
spipo29g0010100, spipo3g0011500

Identifier: 21.3.1.1.1
Parent bin: Cell wall organisation > pectin > homogalacturonan > biosynthesis
Child terms with annotated genes: Cell wall organisation > pectin > homogalacturonan > biosynthesis > GAUT1:GAUT7 galacturonosyltransferase heterodimer > component GAUT1 (1); Cell wall organisation > pectin > homogalacturonan > biosynthesis > GAUT1:GAUT7 galacturonosyltransferase heterodimer > component GAUT7 (2)
